Selenocysteinyl-tRNA(Sec) biosynthesis in Acromyrmex heyeri

Class: Aminoacyl-tRNA biosynthesis. Proteins placed by automatic annotation (unreviewed entries).

Sub-pathway: selenocysteinyl-tRNA(Sec) from L-seryl-tRNA(Sec) (archaeal/eukaryal route)
Step 2 of 2: O-phospho-L-seryl-tRNA(Sec):L-selenocysteinyl-tRNA synthase (EC 2.9.1.2). Genes: Sepsecs (G6Z77_0009817, A0A836K6K9)
  O-phospho-L-seryl-tRNA(Sec) + selenophosphate + H2O = L-selenocysteinyl-tRNA(Sec) + 2 phosphate [RHEA:25041]
